Organism: Pelotomaculum propionicicum. Proteins placed by automatic annotation (unreviewed entries).

Sub-pathway: (S)-lactate from pyruvate
Step 1 of 1: L-lactate dehydrogenase (EC 1.1.1.27). Genes: ldh (Pmgp_01675, A0A4Y7RTA3)
  (S)-lactate + NAD(+) = pyruvate + NADH + H(+) [RHEA:23444]

Pathway: pyruvate fermentation to lactate (fermentation) in Pelotomaculum propionicicum.
